syringetin biosynthesis

Organism: Anacardium occidentale
Source: CashewCyc enzyme list, placed on PMN pathways by enzyme name (computationally predicted pathway/genome database)

Reaction steps:
1. (+)-dihydrokaempferol + NADPH + dioxygen => (+)-taxifolin + NADP+ + H2O (EC 1.14.13.21; RXN-525)
   enzyme: flavonoid 3'-monooxygenase, encoded by Anaoc.0002s0714, Anaoc.0003s0244, Anaoc.0002s1847, Anaoc.0003s0405, Anaoc.0004s0744, Anaoc.0006s1680, Anaoc.0004s0986, Anaoc.0924s0006, Anaoc.0691s0005, Anaoc.0004s2291, Anaoc.0013s0825, Anaoc.0741s0002, Anaoc.0013s0824, Anaoc.0013s0822, Anaoc.0015s0230, Anaoc.0015s0607
2. (+)-taxifolin + dioxygen + NADPH + H+ => (+)-dihydromyricetin + NADP+ + H2O (EC 1.14.13; RXN-13718)
   no enzyme is linked to this step in the database
3. (+)-dihydromyricetin + 2-oxoglutarate + dioxygen => myricetin + succinate + CO2 + H2O (EC 1.14.20.6; RXN-8450)
   no enzyme is linked to this step in the database
4. S-adenosyl-L-methionine + myricetin => H+ + laricitrin + S-adenosyl-L-homocysteine (EC 2.1.1.267; RXN-8451)
   no enzyme is linked to this step in the database
5. S-adenosyl-L-methionine + laricitrin => syringetin + S-adenosyl-L-homocysteine + H+ (EC 2.1.1.267; RXN-8452)
   no enzyme is linked to this step in the database

Genes (16): Anaoc.0002s0714, Anaoc.0003s0244, Anaoc.0002s1847, Anaoc.0003s0405, Anaoc.0004s0744, Anaoc.0006s1680, Anaoc.0004s0986, Anaoc.0924s0006, Anaoc.0691s0005, Anaoc.0004s2291, Anaoc.0013s0825, Anaoc.0741s0002, Anaoc.0013s0824, Anaoc.0013s0822, Anaoc.0015s0230, Anaoc.0015s0607

Identifier: PWY-5391
Pathway class: Flavonol Biosynthesis
Linked pathways: (+)-dihydrokaempferol -> flavonol biosynthesis
Evidence in the reference record: computational

Summary (from the reference record of this pathway):
General background: The 3',5'-methylated flavonol syringetin and its precursor myricetin has been found throughout the plant kingdom (e.g. [PMID 1367884] [PMID 10856635] [PMID 14690384] [PMID 15806302] but as for many other flavonoids the glycosylated derivatives occur more frequently than their aglycons. The occurrence of laricitrin, the 3'-monomethylated derivative of myricetin and direct precursor for syringetin has been verified during metabolic profiling in plants [PMID 17002441]. That demonstrates the existence of that compound (and its glucosides) on its own, indicating that laricitrin is not merely a transient intermediate of the pathway as assumed earlier. The pharmaceutical importance for human health has been demonstrated for many flavonols (for example pinobanksin biosynthesis, kaempferol glycoside biosynthesis (Arabidopsis), rutin biosynthesis). Similar reports exist with regard to myricetin and its methylated derivatives. The therapeutic potential of these compounds are considerable, as antioxidants as well as their use as anti-inflammatory, antiartherosclerotic and antithrombotic agents that have been revealed in related animal research (reviewed by [PMID 9251891]). Moreover, myricetin was found to reduce the danger of skin cancer, indicating its usefulness as an anticarcinogen [PMID 3128399]. About the pathway: The enzymatic step(s) representing the entry towards the biosynthetic route of syringetin are catalyzed by enzymes that form the intermediate dihydromyricetin. That is the first flavonol bearing three hydroxyl groups on the flavonoid B-ring. Dihydromyricetin is the branch point flavonol that is central to both the formation of syringetin and the biosynthesis of corresponding anthocyanins such as delphinidin (see anthocyanin biosynthesis (delphinidin 3-O-glucoside)) and derivatives thereof (e.g. petunidin, hirsutin, ternatin). The enzymes catalyzing the formation of dihydromyrecetin are cytochrome P450 dependent monooxygenases that either introduce two hydroxyl groups to dihydrokaempferol (flavonoid 3',5'-hydroxylases)(e.g. [PMID 10476065]) or form that compound using the successive interconnection of flavonoid 3'-hydroxylase (e.g. [PMID 10504566]) and flavonoid 3',5'-hydroxylase (e.g. [PMID 10567704]) via dihydroquercetin. The 2-oxoglutarate dependent flavonol synthase catalyzing the formation of flavonols from dihydroflavonols (EC 1.14.11.23) have been found in several plants [PMID 16556978] [PMID 12620339] [PMID 12782296] however the specific conversion of dihyromyricetin to myricetin remains to be corroborated. The final step in the pathway, the 3'- and 5'-O-methylation forming laricitrin and syringetin, respectively is carried out by a unique O-methyltransferase (CrOMT2) that catalyzes two consecutive methylation steps on the same substrate. It was demonstrated that dihydromyricetin was also a suitable substrate for this enzyme. The methylation pattern corresponds to the glycosides and anthocyanins found in Catharanthus roseus which supports the involvement of CrOMT2 in their biosynthesis [PMID 12482447].
